EMBL GEMs Virgibacillus necropolis LMG 19488: Carbohydrates and related molecules
Organism: Virgibacillus necropolis LMG 19488
13 reactions and 12 genes.
The model file names no subsystems; reactions are grouped by the subsystem or pathway that their identifiers have in BiGG, VMH, KEGG or MetaCyc, so a group may be only a fragment of its pathway.

- H2O + NAD+ + Propanal → 2 H+ + NADH + Propionate (n-C3:0) in the cytosol. Aldehyde dehydrogenase  propanal  NAD, encoded by WP_089533093.1 or WP_089533186.1.
- H2O + NAD+ + Aminoacetaldehyde → Glycine + H+ + NADH in the cytosol. Aldehyde dehydrogenase  aminoacetaldehyde  NAD, encoded by WP_089533093.1 or WP_089533186.1.
- H2O + NAD+ + Hexanal → 2 H+ + Hexanoate (n-C6:0) + NADH in the cytosol. Aldehyde dehydrogenase  hexanal  NAD (EC 1.2.1.3, 1.2.1.36, 1.2.1.48), encoded by WP_089533093.1 or WP_089533186.1.
- L-Arabinose + H+ + NADPH ⇌ NADP+ + L Arabinitol in the cytosol. Arabinose reductase (EC 1.1.1.2, 1.1.1.21), encoded by WP_089534190.1.
- H2O + Formamide → Formate + Ammonium in the cytosol. FORAMD (EC 3.5.1.49), no gene assigned.
- 2 Glyoxylate + H+ → CO2 + 2 Hydroxy 3 oxopropanoate in the cytosol. Glyoxalate carboligase (EC 4.1.1.47), encoded by WP_089532757.1.
- (R)-Glycerate + NAD+ ⇌ H+ + NADH + 2 Hydroxy 3 oxopropanoate in the cytosol. 2 hydroxy 3 oxopropionate reductase  NAD (EC 1.1.1, 1.1.1.60), encoded by WP_089534143.1.
- ATP + D Gluconate → 6-Phospho-D-gluconate + ADP + H+ in the cytosol. Gluconokinase (EC 2.7.1.12), encoded by WP_089533030.1.
- ATP + 2-Inosose → ADP + Dihydroxyacetone phosphate + 2 H+ + Malonate semialdehyde in the cytosol. Inositol catabolic reactions  lumped, no gene assigned.
- 2-Methylcitrate ⇌ Methylisocitrate in the cytosol. Methyl cis aconitase, encoded by WP_089531507.1.
- H2O + Salicin 6-phosphate → D-Glucose 6-phosphate + 2 Hydroxymethyl phenol in the cytosol. Salicin 6 phosphate glucohydrolase (EC 3.2.1.86), encoded by WP_089530182.1.
- FADH2 [cytosol] + 2 H+ [extracellular space] + Menaquinone 7 [cytosol] → FAD [cytosol] + 2 H+ [cytosol] + Menaquinol 7 [cytosol]. Succinate dehydrogenase, encoded by WP_089531915.1 and WP_089531916.1 and WP_089531917.1.
- H+ + L-tartrate → CO2 + (R)-Glycerate in the cytosol. Tartrate decarboxylase (EC 4.1.1.73), encoded by WP_089531434.1.